Selenocysteinyl-tRNA(Sec) biosynthesis in Planococcus glaciei

Class: Aminoacyl-tRNA biosynthesis. Proteins placed by automatic annotation (unreviewed entries).

Sub-pathway: L-seryl-tRNA(Sec) from L-serine and tRNA(Sec)
Step 1 of 1: serine--tRNA ligase (EC 6.1.1.11). Genes: serS (HF394_07000, A0A7H8QA28)
  tRNA(Ser) + L-serine + ATP = L-seryl-tRNA(Ser) + AMP + diphosphate + H(+) [RHEA:12292]
  tRNA(Sec) + L-serine + ATP = L-seryl-tRNA(Sec) + AMP + diphosphate + H(+) [RHEA:42580]

Sub-pathway: selenocysteinyl-tRNA(Sec) from L-seryl-tRNA(Sec) (bacterial route)
Step 1 of 1: L-seryl-tRNA(Sec) selenium transferase (EC 2.9.1.1). Genes: selA (HF394_05835, A0A7H8Q851)
  L-seryl-tRNA(Sec) + selenophosphate + H(+) = L-selenocysteinyl-tRNA(Sec) + phosphate [RHEA:22728]
